# Quorum sensing - Anaeromyxobacter dehalogenans 2CP-1
KEGG pathway acp02024
Organism: Anaeromyxobacter dehalogenans 2CP-1 (Prokaryotes > Bacteria > Myxococcota > Anaeromyxobacter)
Derived from the reference map by orthology, which does not show that the pathway is active here.
Class: Cellular Processes > Cellular community - prokaryotes

Quorum sensing (QS) is a regulatory system that allows bacteria to share information about cell density and adjust gene expression accordingly. All QS bacteria produce and release chemical signal molecules called autoinducers (AIs) that increase in concentration as a function of cell density. The most commonly studied AIs belong to one of the following three categories: acylated homoserine lactones, also referred to as AI-1, used by Gram-negative bacteria; peptide signals, used by Gram-positive bacteria; and AI-2, used by both Gram-negative and Gram-positive bacteria. QS can be divided into at least 4 steps: production of AIs by the bacterial cell; release of AIs, either actively or passively, into the surrounding environment; recognition of AIs by specific receptors; and leading to changes in gene regulation once they exceed a threshold concentration. The processes controlled by QS include virulence, competence, conjugation, antibiotic production, motility, sporulation, and biofilm formation.

[Genes]
A2cp1_4195: anthranilate synthase component I [K01657; EC 4.1.3.27]
A2cp1_4196: glutamine amidotransferase of anthranilate synthase [K01658; EC 4.1.3.27]
A2cp1_1848: phospho-2-dehydro-3-deoxyheptonate aldolase [K01626; EC 2.5.1.54]
A2cp1_3149: phospho-2-dehydro-3-deoxyheptonate aldolase [K01626; EC 2.5.1.54]
A2cp1_0942: two component transcriptional regulator, winged helix family [K07667]
A2cp1_1534: Extracellular ligand-binding receptor [K01999]
A2cp1_1770: Extracellular ligand-binding receptor [K01999]
A2cp1_1820: Extracellular ligand-binding receptor [K01999]
A2cp1_4416: Extracellular ligand-binding receptor [K01999]
A2cp1_1533: inner-membrane translocator [K01997]
A2cp1_1769: inner-membrane translocator [K01997]
A2cp1_1819: inner-membrane translocator [K01997]
A2cp1_4415: inner-membrane translocator [K01997]
A2cp1_1532: inner-membrane translocator [K01998]
A2cp1_1768: ABC transporter related [K01995]
A2cp1_1818: inner-membrane translocator [K01998]
A2cp1_4414: inner-membrane translocator [K01998]
A2cp1_1531: ABC transporter related [K01995]
A2cp1_1822: ABC transporter related [K01995]
A2cp1_4413: ABC transporter related [K01995]
A2cp1_1530: ABC transporter related [K01996]
A2cp1_1767: ABC transporter related [K01996]
A2cp1_1821: ABC transporter related [K01996]
A2cp1_4412: ABC transporter related [K01996]
A2cp1_0981: AMP-dependent synthetase and ligase [K01897; EC 6.2.1.3]
A2cp1_1326: AMP-dependent synthetase and ligase [K01897; EC 6.2.1.3]
A2cp1_1600: Long-chain-fatty-acid--CoA ligase [K01897; EC 6.2.1.3]
A2cp1_1619: AMP-dependent synthetase and ligase [K01897; EC 6.2.1.3]
A2cp1_2510: AMP-dependent synthetase and ligase [K01897; EC 6.2.1.3]
A2cp1_2958: AMP-dependent synthetase and ligase [K01897; EC 6.2.1.3]
A2cp1_2622: transcriptional regulator, Crp/Fnr family [K10914]
A2cp1_2700: cyclic nucleotide-binding protein [K10914]
A2cp1_0537: GTP cyclohydrolase II [K01497; EC 3.5.4.25]
A2cp1_2283: GTP cyclohydrolase II [K01497; EC 3.5.4.25]
A2cp1_2926: riboflavin biosynthesis protein RibD [K11752; EC 3.5.4.26, 1.1.1.193]
A2cp1_0545: RND efflux system, outer membrane lipoprotein, NodT family [K18139]
A2cp1_3486: extracellular solute-binding protein family 5 [K02035]
A2cp1_4514: YidC translocase/secretase [K03217]
A2cp1_0256: peptidase S8 and S53 subtilisin kexin sedolisin [K14645; EC 3.4.21.-]
A2cp1_2365: preprotein translocase, SecE subunit [K03073]
A2cp1_2422: preprotein translocase, SecG subunit [K03075]
A2cp1_2038: preprotein translocase, SecY subunit [K03076]
A2cp1_1409: preprotein translocase, YajC subunit [K03210]
A2cp1_0773: preprotein translocase, SecA subunit [K03070; EC 7.4.2.8]
A2cp1_0708: signal recognition particle-docking protein FtsY [K03110]
A2cp1_3450: signal recognition particle protein [K03106; EC 3.6.5.4]
